Organism: Alteromonas mediterranea DE. Proteins placed by automatic annotation (unreviewed entries).

Member: 6-carboxytetrahydropterin synthase (EC 4.1.2.50). Genes: MADE_1009685 (F2GC59)
  7,8-dihydroneopterin 3'-triphosphate + H2O = 6-carboxy-5,6,7,8-tetrahydropterin + triphosphate + acetaldehyde + 2 H(+) [RHEA:27966]
Member: 7-carboxy-7-deazaguanine synthase (EC 4.3.99.3). Genes: queE (MADE_1006685, F2G5Q8)
  6-carboxy-5,6,7,8-tetrahydropterin + H(+) = 7-carboxy-7-carbaguanine + NH4(+) [RHEA:27974]

Pathway: 7-cyano-7-deazaguanine biosynthesis (purine metabolism) in Alteromonas mediterranea DE.
